EMBL GEMs Thioclava atlantica 13D2W 2: Xylan Metabolism
Organism: Thioclava atlantica 13D2W 2
4 reactions and 1 gene.
The model file names no subsystems; reactions are grouped by the subsystem or pathway that their identifiers have in BiGG, VMH, KEGG or MetaCyc, so a group may be only a fragment of its pathway.

reaction | equation | compartment | EC | gene rule | PMID
GLCURS1: Alpha-glucuronidase, de-branching xylan | H2O + Xylan (4 backbone units, 1 glcur side chain) <=> D-Glucuronate + Xylotetraose | cytosol | - | - | -
XYLOS1: Exo-xylosidase | 3 H2O + Xylotetraose <=> 4 D-Xylose | cytosol | - | WP_038147955.1 | -
XYLOS2: Exo-xylosidase | 2 H2O + Xylotriose <=> 3 D-Xylose | cytosol | - | WP_038147955.1 | -
XYLOS3: Exo-xylosidase | H2O + Xylobiose <=> 2 D-Xylose | cytosol | - | WP_038147955.1 | -